Organism: Pseudomonas fulva 12-X. Proteins placed by automatic annotation (unreviewed entries).

Member: molybdopterin synthase (EC 2.8.1.12). Genes: Psefu_1036 (F6ABC6)
  2 [molybdopterin-synthase sulfur-carrier protein]-C-terminal-Gly-aminoethanethioate + cyclic pyranopterin phosphate + H2O = molybdopterin + 2 [molybdopterin-synthase sulfur-carrier protein]-C-terminal Gly-Gly + 2 H(+) [RHEA:26333]
Member: molybdopterin molybdotransferase (EC 2.10.1.1). Genes: Psefu_2927 (F6AJM2)
  adenylyl-molybdopterin + molybdate = Mo-molybdopterin + AMP + H(+) [RHEA:35047]
Member: GTP 3',8-cyclase (EC 4.1.99.22). Genes: moaA (Psefu_2631, F6AGA3)
  GTP + AH2 + S-adenosyl-L-methionine = (8S)-3',8-cyclo-7,8-dihydroguanosine 5'-triphosphate + 5'-deoxyadenosine + L-methionine + A + H(+) [RHEA:49576]
Member: cyclic pyranopterin monophosphate synthase (EC 4.6.1.17). Genes: moaC (Psefu_1034, F6ABC4)
  (8S)-3',8-cyclo-7,8-dihydroguanosine 5'-triphosphate = cyclic pyranopterin phosphate + diphosphate [RHEA:49580]
Other members. Genes: Psefu_2928 (F6AJM3)

Pathway: molybdopterin biosynthesis (cofactor biosynthesis) in Pseudomonas fulva 12-X.
